Organism: Lotus japonicus
Source: MapMan bin assignment (PLAZA 5.0)

Genes assigned to this bin (2):
- Lj3g0000405
- Lj6g0019675

MapMan bin: Vesicle trafficking > Golgi-ER retrograde trafficking > Coat protein I (COPI) coatomer machinery > coat protein complex > cargo adaptor F-subcomplex > subunit zeta
Identifier: 22.2.1.1.4.4
Parent bin: Vesicle trafficking > Golgi-ER retrograde trafficking > Coat protein I (COPI) coatomer machinery > coat protein complex > cargo adaptor F-subcomplex
